Nitrate reduction (assimilation) in Rufibacter tibetensis

Class: Nitrogen metabolism. Proteins placed by automatic annotation (unreviewed entries).

Other members. Genes: DC20_16190 (A0A0P0CUC3)
